O-glycan degradation in Bifidobacterium bifidum ERR1022335
Subsystem of AGORA2 Bifidobacterium bifidum ERR1022335, a genome-scale metabolic model of Bifidobacterium bifidum ERR1022335, version 2.01. It holds 15 reactions.

reaction | equation | compartment | EC | gene rule | PMID
Beta-galactosidase, mucin-type O-glycans, extracellular | F1alpha + H2O -> Core 6 + D-Galactose | extracellular space | 3.2.1.23 | - | -
N-acetylglucosaminidase, mucin-type O-glycans, extracellular | Core 6 + H2O -> Tn antigen + N-acetyl-D-glucosamine | extracellular space | 3.2.1.49 | - | -
N-acetylgalactosaminidase, mucin-type O-glycans, extracellular | Tn antigen + H2O -> protein-linked serine or threonine residue (O-glycosylation site) + N-acetyl-D-galactosamine | extracellular space | 3.2.1.49 | - | -
Beta-galactosidase, mucin-type O-glycans, extracellular | Core 8 + H2O -> Tn antigen + D-Galactose | extracellular space | 3.2.1.23 | - | -
N-acetylgalactosaminidase, mucin-type O-glycans, extracellular | Core 5 + H2O -> Tn antigen + N-acetyl-D-galactosamine | extracellular space | 3.2.1.49 | - | -
N-acetylgalactosaminidase, mucin-type O-glycans, extracellular | Core 7 + H2O -> Tn antigen + N-acetyl-D-galactosamine | extracellular space | 3.2.1.49 | - | -
N-acetylglucosaminidase, mucin-type O-glycans, extracellular | GlcNAc-alpha-1,4-Core 2 + H2O -> N-acetyl-D-glucosamine + Core 2 | extracellular space | 3.2.1.49 | - | -
N-acetylglucosaminidase, mucin-type O-glycans, extracellular | Core 2 + H2O -> T antigen (core 1) + N-acetyl-D-glucosamine | extracellular space | 3.2.1.49 | - | -
Beta-galactosidase, mucin-type O-glycans, extracellular | T antigen (core 1) + H2O -> Tn antigen + D-Galactose | extracellular space | 3.2.1.23 | - | -
N-acetylglucosaminidase, mucin-type O-glycans, extracellular | GlcNAc-alpha-1,4-Core 1 + H2O -> T antigen (core 1) + N-acetyl-D-glucosamine | extracellular space | 3.2.1.49 | - | -
N-acetylglucosaminidase, mucin-type O-glycans, extracellular | Core 4 + H2O -> N-acetyl-D-glucosamine + Core 3 | extracellular space | 3.2.1.49 | - | -
N-acetylglucosaminidase, mucin-type O-glycans, extracellular | Core 3 + H2O -> Tn antigen + N-acetyl-D-glucosamine | extracellular space | 3.2.1.49 | - | -
Sialidase, mucin-type O-glycans, extracellular | H2O + sialyl-Tn antigen -> Tn antigen + N-acetylneuraminate | extracellular space | 3.2.1.18 | - | -
Sialidase, mucin-type O-glycans, extracellular | disialyl-T antigen + H2O -> N-acetylneuraminate + sialyl-T antigen | extracellular space | 3.2.1.18 | - | -
Sialidase, mucin-type O-glycans, extracellular | H2O + sialyl-T antigen -> T antigen (core 1) + N-acetylneuraminate | extracellular space | 3.2.1.18 | - | -